Ubiquinone and other terpenoid-quinone biosynthesis in Nostoc sp. PCC 7120 = FACHB-418
Subsystem of KBase model GCF_000009705.1, a genome-scale metabolic model of Nostoc sp. PCC 7120 = FACHB-418. It holds 16 reactions and 14 genes.
The model file names no subsystems; reactions are grouped by the subsystem or pathway that their identifiers have in BiGG, VMH, KEGG or MetaCyc, so a group may be only a fragment of its pathway.

reaction | equation | compartment | EC | gene rule | PMID
rxn05034_c0: solanesyl-diphosphate:4-hydroxybenzoate nonaprenyltransferase | 4-Hydroxybenzoate + Solanesyl diphosphate ⇌ PPi + H+ + Nonaprenyl-4-hydroxybenzoate | cytosol | 2.5.1.39 | PCC7120DELTA_RS19490 | -
rxn00527_c0: L-Tyrosine:2-oxoglutarate aminotransferase | 2-Oxoglutarate + L-Tyrosine ⇌ L-Glutamate + p-hydroxyphenylpyruvate | cytosol | 2.6.1.1, 2.6.1.5, 2.6.1.57 | (PCC7120DELTA_RS07050 and PCC7120DELTA_RS25875) or (PCC7120DELTA_RS26420 and PCC7120DELTA_RS12300) | -
rxn01827_c0: 4-Hydroxyphenylpyruvate:oxygen oxidoreductase (hydroxylating,decarboxylating) | O2 + p-hydroxyphenylpyruvate ⇌ CO2 + Homogentisate | cytosol | 1.13.11.27 | PCC7120DELTA_RS05735 | -
rxn03893_c0: all-trans-octaprenyl-diphosphate:4-hydroxybenzoate 3-octaprenyltransferase | 4-Hydroxybenzoate + Farnesylfarnesylgeraniol → PPi + H+ + 3-Octaprenyl-4-hydroxybenzoate | cytosol | 2.5.1.-, 2.5.1.39 | PCC7120DELTA_RS19490 | -
rxn03393_c0: 3-octaprenyl-4-hydroxybenzoate carboxy-lyase | H+ + 3-Octaprenyl-4-hydroxybenzoate → CO2 + 2-Octaprenylphenol | cytosol | 4.1.1.- | PCC7120DELTA_RS07390 or PCC7120DELTA_RS08055 | -
rxn01258_c0: Chorismate hydroxymutase | Chorismate ⇌ Isochorismate | cytosol | 5.4.4.2, 5.4.99.6 | PCC7120DELTA_RS02135 | -
rxn11702_c0: 2-succinyl-5-enolpyruvyl-6-hydroxy-3-cyclohexene-1-carboxylate synthase | 2-Oxoglutarate + H+ + Isochorismate → CO2 + 2-Succinyl-5-enolpyruvyl-6-hydroxy-3-cyclohexene-1-carboxylate | cytosol | 2.2.1.9 | PCC7120DELTA_RS03505 | -
rxn11703_c0: 2-succinyl-6-hydroxy-2,4-cyclohexadiene-1-carboxylate synthase | 2-Succinyl-5-enolpyruvyl-6-hydroxy-3-cyclohexene-1-carboxylate → Pyruvate + SHCHC | cytosol | 4.2.99.20 | PCC7120DELTA_RS15545 | -
rxn02832_c0: (1R,6R)-6-hydroxy-2-succinylcyclohexa-2,4-diene-1-carboxylate hydrolyase (2-succinylbenzoate-forming) | SHCHC → H2O + Succinylbenzoate | cytosol | 4.2.1.113 | PCC7120DELTA_RS02145 | -
rxn02831_c0: O-Succinylbenzoate:CoA ligase (AMP-forming) | ATP + CoA + Succinylbenzoate → PPi + AMP + H+ + Succinylbenzoyl-CoA | cytosol | 6.2.1.26 | PCC7120DELTA_RS02150 | -
rxn02898_c0: O-Succinylbenzoyl-CoA 1,4-dihydroxy-2-naphthoate-lyase | Succinylbenzoyl-CoA → CoA + 1-4-Dihydroxy-2-naphthoate | cytosol | 4.1.3.36 | PCC7120DELTA_RS13570 | -
rxn05024_c0: 4-(2-carboxyphenyl)-4-oxobutanoyl-CoA dehydratase (cyclizing) | H+ + Succinylbenzoyl-CoA → H2O + 1,4-Dihydroxy-2-naphthoyl-CoA | cytosol | 4.1.3.36 | PCC7120DELTA_RS13570 | -
rxn03395_c0: S-adenosyl-L-methionine:3-(all-trans-octaprenyl)benzene-1,2-diol 2-O-methyltransferase | S-Adenosyl-L-methionine + 2-Octaprenyl-6-hydroxyphenol → S-Adenosyl-homocysteine + H+ + 2-Octaprenyl-6-methoxyphenol | cytosol | 2.1.1.222 | - | -
rxn03397_c0 | S-Adenosyl-L-methionine + 2-Octaprenyl-6-methoxy-1,4-benzoquinone → S-Adenosyl-homocysteine + H+ + 2-Octaprenyl-3-methyl-6-methoxy-1,4-benzoquinone | cytosol | 2.1.1.201 | - | -
rxn04139_c0: 2-Octaprenyl-3-methyl-6-methoxy-1,4-benzoquinone ,NADPH2:oxygen oxidoreductase | NADPH + O2 + H+ + 2-Octaprenyl-3-methyl-6-methoxy-1,4-benzoquinone → H2O + NADP + 2-Octaprenyl-3-methyl-5-hydroxy-6-methoxy-1,4-benzoquinone | cytosol | 1.14.13.- | - | -
rxn11946_c0: 3-demethylubiquinone-9 3-o-methyltransferase | S-Adenosyl-L-methionine + 2-Octaprenyl-3-methyl-5-hydroxy-6-methoxy-1,4-benzoquinone → S-Adenosyl-homocysteine + H+ + Ubiquinone-8 | cytosol | 2.1.1.64 | - | -